A KEGG organism pathway
Organism: Podospora bellae-mahoneyi (Eukaryotes > Fungi > Ascomycetes > Sordariomycetes)
The steps and any description are KEGG's general ones. This genome's genes are matched to them by orthology.
Only part of this genome's gene assignments is listed here.

Interactions and regulation (reference wiring, genes placed by orthology)
  PEX1 is linked to PEX6 (relation type not given).
  PEX7 is linked to PEX5 (relation type not given).
  PEX5 is linked to PEX14 (relation type not given).
  PEX13 is linked to PEX14 (relation type not given).

Genes
  IDP2 (QC761_403040): NADP-dependent isocitrate dehydrogenase [K00031; EC 1.1.1.42]
  QC761_306240: hypothetical protein [K00106; EC 1.17.1.4, 1.17.3.2]
  DAO1 (QC761_608470): D-amino acid oxidase [K00273; EC 1.4.3.3]
  QC761_408970: hypothetical protein [K00306; EC 1.5.3.1, 1.5.3.7]
  QC761_602240: hypothetical protein [K00306; EC 1.5.3.1, 1.5.3.7]
  QC761_212570: hypothetical protein [K00477; EC 1.14.11.18]
  YAT1 (QC761_307660): carnitine O-acetyltransferase yat1 [K00624; EC 2.3.1.7]
  CAT2 (QC761_601340): Carnitine O-acetyltransferase mitochondrial [K00624; EC 2.3.1.7]
  QC761_308220: hypothetical protein [K00830; EC 2.6.1.44, 2.6.1.45, 2.6.1.51]
  ERG12 (QC761_209280): Mevalonate kinase [K00869; EC 2.7.1.36]
  QC761_309520: hypothetical protein [K01640; EC 4.1.3.4]
  QC761_210700: hypothetical protein [K01796; EC 5.1.99.4]
  FAA4_1 (QC761_303390): long-chain fatty acid-CoA ligase [K01897; EC 6.2.1.3]
  FAA2 (QC761_306950): medium-chain fatty acid-CoA ligase faa2 [K01897; EC 6.2.1.3]
  FAA4_2 (QC761_406540): long-chain fatty acid-CoA ligase [K01897; EC 6.2.1.3]
  NPY1 (QC761_706080): NADH pyrophosphatase [K03426; EC 3.6.1.22]
  CAT1 (QC761_508140): catalase A [K03781; EC 1.11.1.6]
  QC761_701060: hypothetical protein [K03781; EC 1.11.1.6]
  CAT3 (QC761_701610): catalase [K03781; EC 1.11.1.6]
  cat1 (QC761_704240): catalase 1 [K03781; EC 1.11.1.6]
  QC761_110620: uncharacterized protein [K04564; EC 1.15.1.1]
  SOD2_1 (QC761_204460): Superoxide dismutase [Mn], mitochondrial [K04564; EC 1.15.1.1]
  SOD2_2 (QC761_501740): Superoxide dismutase [Mn], mitochondrial [K04564; EC 1.15.1.1]
  PEX2 (QC761_102750): peroxin-2 [K06664; EC 2.3.2.27, 2.3.2.36]
  QC761_0065470: hypothetical protein [K07513; EC 2.3.1.16]
  POT1 (QC761_0066480): 3-ketoacyl-CoA thiolase with broad chain length specificity [K07513; EC 2.3.1.16]
  QC761_300540: hypothetical protein [K07513; EC 2.3.1.16]
  QC761_306260: hypothetical protein [K08764; EC 2.3.1.176]
  QC761_508240: hypothetical protein [K11187; EC 1.11.1.24]
  QC761_202030: hypothetical protein [K12663; EC 5.3.3.21]
  SPS19 (QC761_301660): peroxisomal 2 4-dienoyl-CoA reductase sps19 [K13237; EC 1.3.1.124]
  ECI1 (QC761_705440): dodecenoyl-CoA isomerase [K13239; EC 5.3.3.8]
  PEX3 (QC761_708080): peroxin-3 [K13336]
  PEX19 (QC761_210100): peroxin-19 [K13337]
  PEX1 (QC761_106740): peroxin-1 [K13338; EC 3.6.4.-]
  PEX6 (QC761_109330): peroxin-6 [K13339; EC 3.6.4.-]
  PEX7 (QC761_603500): peroxin-7 [K13341]
  PEX5 (QC761_118440): peroxin-5 [K13342]
  PEX14 (QC761_408910): peroxin-14 [K13343]
  PEX13 (QC761_104570): peroxin-13 [K13344]
  PEX12 (QC761_303790): peroxin-12 [K13345]
  PEX10 (QC761_104170): peroxin-10 [K13346; EC 2.3.2.27]
  PXA1 (QC761_103860): ATP-binding cassette long-chain fatty acid transporter pxa1 [K15628; EC 7.6.2.4]
  PXA2 (QC761_307490): ATP-binding cassette long-chain fatty acid transporter pxa2 [K15628; EC 7.6.2.4]

The pathway described above: Peroxisome - Podospora bellae-mahoneyi
KEGG pathway pbel04146
Class: Cellular Processes > Transport and catabolism
